# Phenylalanine metabolism - Elizabethkingia anophelis NUHP1
KEGG pathway eao00360
Organism: Elizabethkingia anophelis NUHP1 (Prokaryotes > Bacteria > Bacteroidota > Elizabethkingia)
Projected from a reference pathway through KEGG orthologs, so not all of it need apply to this organism.
Class: Metabolism > Amino acid metabolism

[Phenylacetate degradation, phenylaxetate => acetyl-CoA/succinyl-CoA (module M00878, partly present)]
1) Phenylacetic acid => Phenylacetyl-CoA. ATP + Phenylacetic acid + CoA <=> AMP + Diphosphate + Phenylacetyl-CoA (R02539, EC 6.2.1.30). Catalysed by phenylacetate-CoA ligase: BD94_3455.
2) Phenylacetyl-CoA => 2-(1,2-Epoxy-1,2-dihydrophenyl)acetyl-CoA. Phenylacetyl-CoA + Oxygen + NADPH + H+ <=> 2-(1,2-Epoxy-1,2-dihydrophenyl)acetyl-CoA + H2O + NADP+ (R09838, EC 1.14.13.149). Catalysed by ring-1,2-phenylacetyl-CoA epoxidase subunit PaaA: BD94_3452; ring-1,2-phenylacetyl-CoA epoxidase subunit PaaB: BD94_3450; ring-1,2-phenylacetyl-CoA epoxidase subunit PaaC: BD94_3449; ring-1,2-phenylacetyl-CoA epoxidase subunit PaaD: BD94_3447; ring-1,2-phenylacetyl-CoA epoxidase subunit PaaE: BD94_2236, BD94_3454.
3) 2-(1,2-Epoxy-1,2-dihydrophenyl)acetyl-CoA <=> 2-Oxepin-2(3H)-ylideneacetyl-CoA (R09837, EC 5.3.3.18). Catalysed by 2-(1,2-epoxy-1,2-dihydrophenyl)acetyl-CoA isomerase: BD94_3446.
4) 2-Oxepin-2(3H)-ylideneacetyl-CoA => 3-Oxo-5,6-dehydrosuberyl-CoA semialdehyde. 2-Oxepin-2(3H)-ylideneacetyl-CoA + H2O <=> 3-Oxo-5,6-dehydrosuberyl-CoA semialdehyde (R09836, EC 3.3.2.12). Catalysed by oxepin-CoA hydrolase / 3-oxo-5,6-dehydrosuberyl-CoA semialdehyde dehydrogenase: BD94_3440.
5) 3-Oxo-5,6-dehydrosuberyl-CoA semialdehyde => 3-Oxo-5,6-dehydrosuberyl-CoA. 3-Oxo-5,6-dehydrosuberyl-CoA semialdehyde + NADP+ + H2O <=> 3-Oxo-5,6-dehydrosuberyl-CoA + NADPH + H+ (R09820, EC 1.2.1.91). Catalysed by oxepin-CoA hydrolase / 3-oxo-5,6-dehydrosuberyl-CoA semialdehyde dehydrogenase: BD94_3440.
6) 3-Oxo-5,6-dehydrosuberyl-CoA => 5-Carboxy-2-pentenoyl-CoA. 3-Oxo-5,6-dehydrosuberyl-CoA + CoA <=> 5-Carboxy-2-pentenoyl-CoA + Acetyl-CoA (R09839, EC 2.3.1.223). Catalysed by 2-(1,2-epoxy-1,2-dihydrophenyl)acetyl-CoA isomerase: BD94_3446.
7) 5-Carboxy-2-pentenoyl-CoA => (3S)-3-Hydroxyadipyl-CoA. Reaction R06942. No gene is listed for this step.
8) (3S)-3-Hydroxyadipyl-CoA => 3-Oxoadipyl-CoA. (3S)-3-Hydroxyadipyl-CoA + NAD+ <=> 3-Oxoadipyl-CoA + NADH + H+ (R06941, EC 1.1.1.157, 1.1.1.35). Catalysed by 3-hydroxyacyl-CoA dehydrogenase: BD94_0876; 3-hydroxybutyryl-CoA dehydrogenase: BD94_0876, BD94_1359, BD94_3445.
9) 3-Oxoadipyl-CoA => Succinyl-CoA. Reaction R00829. No gene is listed for this step.

[Further reactions]
  Phenylacetyl-CoA => Phenylacetic acid. Phenylacetyl-CoA + H2O <=> Phenylacetic acid + CoA (R09840, EC 3.1.2.-). Catalysed by acyl-CoA thioesterase: BD94_3444.
  Phenylpyruvate <=> L-Phenylalanine. L-Phenylalanine + 2-Oxoglutarate <=> Phenylpyruvate + L-Glutamate (R00694, EC 2.6.1.1, 2.6.1.9). Catalysed by aspartate aminotransferase: BD94_0705, BD94_2277, BD94_2625; histidinol-phosphate aminotransferase: BD94_1331.
  D-Phenylalanine => Phenylpyruvate. D-Phenylalanine + H2O + Quinone <=> Phenylpyruvate + Ammonia + Hydroquinone (R01374, EC 1.4.5.1). Catalysed by D-amino-acid dehydrogenase: BD94_2185.
  Phenylpyruvate => 2-Hydroxyphenylacetate. Phenylpyruvate + Oxygen <=> 2-Hydroxyphenylacetate + CO2 (R01372, EC 1.13.11.27). Catalysed by 4-hydroxyphenylpyruvate dioxygenase: BD94_1270.
  L-Phenylalanine => 2-Phenylacetamide. L-Phenylalanine + Oxygen <=> 2-Phenylacetamide + CO2 (R00698, EC 1.11.1.21). Catalysed by catalase-peroxidase: BD94_1895.

[Compounds on the reference map, across all species]
Pyruvate; Acetyl-CoA; Succinate; L-Phenylalanine; L-Tyrosine; Acetaldehyde; Succinyl-CoA; Fumarate; Phenylpyruvate; trans-Cinnamate; Benzoyl-CoA; Phenylacetyl-CoA; 2-Hydroxy-2,4-pentadienoate; Phenylacetaldehyde; 4-Hydroxyphenylacetate; 3-(2-Hydroxyphenyl)propanoate; trans-2-Hydroxycinnamate; alpha-Oxo-benzeneacetic acid; 3-Oxoadipyl-CoA; D-Phenylalanine; 2-Phenylacetamide; 2-Hydroxy-3-phenylpropenoate; N-Acetyl-L-phenylalanine; 4-Hydroxy-2-oxopentanoate; 3-(2,3-Dihydroxyphenyl)propanoate; Phenylacetylglutamine; 2-Hydroxy-6-oxonona-2,4-diene-1,9-dioate; Phenethylamine; 3-Hydroxyphenylacetate; Phenylacetylglycine; Phenyllactate; Phenylpropanoate; 2-Hydroxyphenylacetate; Phenylethyl alcohol; 2,6-Dihydroxyphenylacetate; Phenylacetic acid; 3-(3-Hydroxyphenyl)propanoic acid; cis-3-(Carboxy-ethyl)-3,5-cyclo-hexadiene-1,2-diol; trans-3-Hydroxycinnamate; cis-3-(3-Carboxyethenyl)-3,5-cyclohexadiene-1,2-diol; trans-2,3-Dihydroxycinnamate; 2-Hydroxy-6-ketononatrienedioate; 5-Carboxy-2-pentenoyl-CoA; (3S)-3-Hydroxyadipyl-CoA; Phenylglyoxylyl-CoA; 3-Oxo-5,6-dehydrosuberyl-CoA; 3-Oxo-5,6-dehydrosuberyl-CoA semialdehyde; 2-Oxepin-2(3H)-ylideneacetyl-CoA; 2-(1,2-Epoxy-1,2-dihydrophenyl)acetyl-CoA

[Related pathways]
  Glycolysis / Gluconeogenesis; Citrate cycle (TCA cycle); Tyrosine metabolism; Benzoate degradation; Phenylalanine, tyrosine and tryptophan biosynthesis; Styrene degradation
